# Glyoxylate and dicarboxylate metabolism - Zymomonas mobilis subsp. mobilis CP4 = NRRL B-14023
KEGG pathway zmc00630
Organism: Zymomonas mobilis subsp. mobilis CP4 = NRRL B-14023 (Prokaryotes > Bacteria > Alphaproteobacteria > Zymomonas)
Derived from the reference map by orthology, which does not show that the pathway is active here.
Class: Metabolism > Carbohydrate metabolism

## Reactions
* 2-Phosphoglycolate => Glycolate. 2-Phosphoglycolate + H2O <=> Glycolate + Orthophosphate (R01334, EC 3.1.3.18). Catalysed by phosphoglycolate phosphatase: A265_00775.
* Hydrogen peroxide => Oxygen. 2 Hydrogen peroxide <=> Oxygen + 2 H2O (R00009, EC 1.11.1.6). Catalysed by catalase: katA (A265_00392).
* Glycine => L-Serine. 5,10-Methylenetetrahydrofolate + Glycine + H2O <=> Tetrahydrofolate + L-Serine (R00945, EC 2.1.2.1). Catalysed by glycine hydroxymethyltransferase: glyA2 (A265_00133).
* Hydroxypyruvate => D-Glycerate. D-Glycerate + NAD+ <=> Hydroxypyruvate + NADH + H+ (R01388, EC 1.1.1.81). Catalysed by glyoxylate/hydroxypyruvate reductase: ghrA (A265_01288).
* Hydroxypyruvate => D-Glycerate. D-Glycerate + NADP+ <=> Hydroxypyruvate + NADPH + H+ (R01392, EC 1.1.1.79, 1.1.1.81). Catalysed by glyoxylate/hydroxypyruvate reductase: ghrA.
* Glycine => Ammonia. Glycine + Tetrahydrofolate + NAD+ <=> 5,10-Methylenetetrahydrofolate + Ammonia + CO2 + NADH + H+ (R01221, EC 1.4.1.27). Catalysed by dihydrolipoyl dehydrogenase: lpd (A265_00761).
* Acetyl-CoA + Oxaloacetate <=> Citrate. Citrate + CoA <=> Acetyl-CoA + H2O + Oxaloacetate (R00351, EC 2.3.3.1). Catalysed by citrate synthase: aarA (A265_01233).
* Citrate <=> cis-Aconitate. Citrate <=> cis-Aconitate + H2O (R01325, EC 4.2.1.3). Catalysed by aconitate hydratase A / 2-methylisocitrate dehydratase: citB (A265_00727).
* cis-Aconitate <=> Isocitrate. Isocitrate <=> cis-Aconitate + H2O (R01900, EC 4.2.1.3). Catalysed by aconitate hydratase A / 2-methylisocitrate dehydratase: citB.
* Glycolate <=> Glyoxylate. Glycolate + NADP+ <=> Glyoxylate + NADPH + H+ (R00465, EC 1.1.1.79). Catalysed by glyoxylate/hydroxypyruvate reductase: ghrA.
* L-Glutamate => L-Glutamine. ATP + L-Glutamate + Ammonia <=> ADP + Orthophosphate + L-Glutamine (R00253, EC 6.3.1.2). Catalysed by glutamine synthetase: glnA (A265_00779).
* D-Glycerate => 2-Phospho-D-glycerate. D-Glycerate + ATP <=> 2-Phospho-D-glycerate + ADP (R08572, EC 2.7.1.165). Catalysed by glycerate 2-kinase: glxK (A265_01158).
* 4-Hydroxy-2-oxoglutarate <=> Pyruvate + Glyoxylate (R00470, EC 4.1.3.42). Catalysed by 2-dehydro-3-deoxyphosphogluconate aldolase / (4S)-4-hydroxy-2-oxoglutarate aldolase: eda (A265_00320).
